Ubiquinone biosynthesis in Oceanisphaera arctica

Class: Cofactor biosynthesis. Proteins placed by automatic annotation (unreviewed entries).

Member: chorismate lyase (EC 4.1.3.40). Genes: ubiC (UN63_11750, A0A2P5TKP9)
  chorismate = 4-hydroxybenzoate + pyruvate [RHEA:16505]
Member: 4-hydroxybenzoate polyprenyltransferase (EC 2.5.1.39). Genes: ubiA (UN63_11755, A0A2P5TKJ7)
  all-trans-octaprenyl diphosphate + 4-hydroxybenzoate = 4-hydroxy-3-(all-trans-octaprenyl)benzoate + diphosphate [RHEA:27782]
Member: 2-methoxy-6-polyprenyl-1,4-benzoquinol methylase (EC 2.1.1.201); demethylmenaquinone methyltransferase (EC 2.1.1.163). Genes: ubiE (UN63_05895, A0A2P5TNW0)
  a 2-methoxy-6-(all-trans-polyprenyl)benzene-1,4-diol + S-adenosyl-L-methionine = a 5-methoxy-2-methyl-3-(all-trans-polyprenyl)benzene-1,4-diol + S-adenosyl-L-homocysteine + H(+) [RHEA:28286]
  a 2-demethylmenaquinol + S-adenosyl-L-methionine = a menaquinol + S-adenosyl-L-homocysteine + H(+) [RHEA:42640]
Member: 4-hydroxy-3-polyprenylbenzoate decarboxylase (EC 4.1.1.98). Genes: ubiD (UN63_05835, A0A2P5TNU8)
  a 4-hydroxy-3-(all-trans-polyprenyl)benzoate + H(+) = a 2-(all-trans-polyprenyl)phenol + CO2 [RHEA:41680]
Member: 3-demethylubiquinol 3-O-methyltransferase (EC 2.1.1.64); 2-polyprenyl-6-hydroxyphenol methylase (EC 2.1.1.222). Genes: ubiG (UN63_14150, A0A2P5TJ80)
  a 3-demethylubiquinol + S-adenosyl-L-methionine = a ubiquinol + S-adenosyl-L-homocysteine + H(+) [RHEA:44380]
  a 3-(all-trans-polyprenyl)benzene-1,2-diol + S-adenosyl-L-methionine = a 2-methoxy-6-(all-trans-polyprenyl)phenol + S-adenosyl-L-homocysteine + H(+) [RHEA:31411]
Other members. Genes: ubiF (UN63_11025, A0A2P5TL01), UN63_08215 (A0A2P5TM68), UN63_08210 (A0A2P5TM98), ubiK (UN63_05820, A0A2P5TNU6), ubiB (UN63_05885, A0A2P5TNV8), ubiJ (UN63_05890, A0A2P5TNZ2)
